Organism: Candidatus Xiphinematobacter Idaho Grape, genome GCF_001318295.1 (Verrucomicrobiota); 4 of 9 orthologous groups of one pathway present.

- PncB, Nicotinate phosphoribosyltransferase (COG1488; EC 6.3.4.21): AMD24_RS01110 (WP_062100295.1, 492 aa)
  5-phospho-alpha-D-ribose 1-diphosphate + nicotinate + ATP + H2O = nicotinate beta-D-ribonucleotide + ADP + phosphate + diphosphate
- NadD, Nicotinate mononucleotide adenylyltransferase (COG1057; EC 2.7.7.18): AMD24_RS00295 (WP_062100158.1, 198 aa)
  nicotinate beta-D-ribonucleotide + ATP + H(+) = deamido-NAD(+) + diphosphate
- NadE, NAD+ synthase (COG0171; EC 6.3.1.5): AMD24_RS00090 (WP_235503187.1, 569 aa)
  deamido-NAD(+) + NH4(+) + ATP = AMP + diphosphate + NAD(+) + H(+)
- PncC, Nicotinamide mononucleotide deamidase (COG1546; EC 3.5.1.42): AMD24_RS00755 (WP_062100241.1, 191 aa)
  beta-nicotinamide D-ribonucleotide + H2O = nicotinate beta-D-ribonucleotide + NH4(+)
Not found in this genome: NadB (COG0029), NadA (COG0379), NadC (COG0157), NadR (COG1056), NadR3 (COG3172)

Pathway or system: NAD biosynthesis.
